D-Glucarate and D-Galactarate Degradation (SMP0644182, PW684527)

Organism: Escherichia coli (strain 55989 / EAEC)
Category: Metabolite Pathway / Metabolic
Propagated by homology from SMP0000816

Reactions among these elements:
1. Phosphoenolpyruvic acid + Adenosine diphosphate + Hydrogen Ion => Adenosine triphosphate + Pyruvic acid; catalyst: pyruvate kinase, Pyruvate kinase
2. NAD + Coenzyme A + Pyruvic acid => Acetyl-CoA + Carbon dioxide + NADH

Proteins:
Pyruvate kinase; ATP-dependent DNA helicase rep

Genes in the diagram:
dgoT, pykF

Compounds and other labels in the diagram:
2-Dehydro-3-deoxy-D-glucarate; 2-Phosphoglyceric acid; 5-dehydro-4-deoxy-D-glucarate(2−); Acetyl-CoA; Adenosine diphosphate; Adenosine monophosphate; Adenosine triphosphate; Carbon dioxide; Coenzyme A; D-Glucaric acid; Galactaric acid; Glyceric acid; Hydrogen Ion; NAD; NADH; NADP; NADPH; Phosphate; Phosphoenolpyruvic acid; Protein; Pyruvic acid; Tartronate semialdehyde; Water

Description:
Galactarate is a naturally occurring dicarboxylic acid analog of D-galactose. E. coli can use both diacid sugars galactarate and D-glucarate as the sole source of carbon for growth. The initial step in the degradation of galactarate is its dehydration to 5-dehydro-4-deoxy-D-glucarate(2--) by galactarate dehydratase. Glucaric acid can also be dehydrated by a glucarate dehydratase resulting in water and 5-dehydro-4-deoxy-D-glucarate(2--). The 5-dehydro-4-deoxy-D-glucarate(2--) is then metabolized by a alpha-dehydro-beta-deoxy-D-glucarate aldolase resulting in pyruvic acid and a tartonate semialdehyde. Pyruvic acid interacts with coenzyme A through a NAD driven Pyruvate dehydrogenase complex resulting in a carbon dioxide, an NADH and an acetyl-CoA. The tartronate semialdehyde interacts with a hydrogen ion through a NADPH driven tartronate semialdehyde reductase resulting in a NADP and a glyceric acid. The glyceric acid is phosphorylated by an ATP-driven glycerate kinase 2 resulting in an ADP, a hydrogen ion and a 2-phosphoglyceric acid. The latter compound is dehydrated by an enolase resulting in the release of water and a phosphoenolpyruvic acid. The phosphoenolpyruvic acid interacts with a hydrogen ion through an ADP driven pyruvate kinase resulting in an ATP and a pyruvic acid. The pyruvic acid then interacts with water and an ATP through a phosphoenolpyruvate synthetase resulting in the release of a hydrogen ion, a phosphate, an AMP and a Phosphoenolpyruvic acid.